Polyamine metabolism
Secale cereale, MapMan bin assignment (PLAZA 5.0)

Identifier: 8
Child terms with annotated genes: Polyamine metabolism > putrescine biosynthesis (14); Polyamine metabolism > spermidine biosynthesis (12); Polyamine metabolism > cadaverine biosynthesis (1); Polyamine metabolism > polyamine conjugation (1); Polyamine metabolism > polyamine degradation (12)

Polyamine metabolism > putrescine biosynthesis (14):
GWHGASIY021296, GWHGASIY027252, GWHGASIY041592, GWHGASIY020012, GWHGASIY022794, GWHGASIY009217, GWHGASIY029183, GWHGASIY027629, GWHGASIY025964, GWHGASIY024163, GWHGASIY041594, GWHGASIY022801, GWHGASIY005835, GWHGASIY022344

Polyamine metabolism > spermidine biosynthesis (12):
GWHGASIY038146, GWHGASIY039037, GWHGASIY021864, GWHGASIY009600, GWHGASIY008026, GWHGASIY026290, GWHGASIY025750, GWHGASIY032115, GWHGASIY042415, GWHGASIY002612, GWHGASIY039693, GWHGASIY009608

Polyamine metabolism > cadaverine biosynthesis (1):
GWHGASIY036952

Polyamine metabolism > polyamine conjugation (1):
- GWHGASIY037433

Polyamine metabolism > polyamine degradation (12):
- GWHGASIY006072
- GWHGASIY010713
- GWHGASIY011824
- GWHGASIY011827
- GWHGASIY015576
- GWHGASIY030367
- GWHGASIY030368
- GWHGASIY034074
- GWHGASIY036415
- GWHGASIY037787
- GWHGASIY037957
- GWHGASIY040222
